L-lysine biosynthesis via AAA pathway in Schizosaccharomyces cryophilus OY26

Class: Amino-acid biosynthesis. Proteins placed by automatic annotation (unreviewed entries).

Sub-pathway: L-alpha-aminoadipate from 2-oxoglutarate
Step 1 of 5: homocitrate synthase (EC 2.3.3.14). Genes: SPOG_03008 (S9W189)
  acetyl-CoA + 2-oxoglutarate + H2O = (2R)-homocitrate + CoA + H(+) [RHEA:12929]
Step 3 of 5: homoaconitate hydratase (EC 4.2.1.36). Genes: SPOG_01579 (S9VNY8)
  (2R,3S)-homoisocitrate = cis-homoaconitate + H2O [RHEA:15485]

Sub-pathway: L-lysine from L-alpha-aminoadipate (fungal route)
Step 1 of 3: L-aminoadipate-semialdehyde dehydrogenase (EC 1.2.1.31); L-2-aminoadipate reductase (EC 1.2.1.95). Genes: SPOG_04753 (S9W538)
  (S)-2-amino-6-oxohexanoate + NAD(+) + H2O = L-2-aminoadipate + NADH + 2 H(+) [RHEA:12308]
  (S)-2-amino-6-oxohexanoate + NADP(+) + H2O = L-2-aminoadipate + NADPH + 2 H(+) [RHEA:12304]
  (S)-2-amino-6-oxohexanoate + AMP + diphosphate + NADP(+) = L-2-aminoadipate + NADPH + ATP + H(+) [RHEA:46936]
Step 3 of 3: saccharopine dehydrogenase (NAD(+), L-lysine-forming) (EC 1.5.1.7). Genes: SPOG_04038 (S9W8G1)
  L-saccharopine + NAD(+) + H2O = L-lysine + 2-oxoglutarate + NADH + H(+) [RHEA:12440]
